Protein modification > phosphorylation > CAMK protein kinase superfamily > PEP carboxylase kinase (PPCK)
Aegilops tauschii, MapMan bin assignment (PLAZA 5.0)

Identifier: 18.4.5.7
Parent bin: Protein modification > phosphorylation > CAMK protein kinase superfamily

Genes assigned to this bin (4):
AET2Gv20852100, AET6Gv20603600, AET6Gv20925800, AET6Gv20925900
